Organism: Fragaria vesca
Source: PlantRegMap
Method: promoter scan with the factor's binding motif, no further support

Genes with the motif in their promoter (739):
gene01888-v1.0-hybrid, gene02686-v1.0-hybrid, gene04843-v1.0-hybrid, gene08655-v1.0-hybrid, gene13639-v1.0-hybrid, gene07654-v1.0-hybrid, gene22759-v1.0-hybrid, gene00769-v1.0-hybrid, gene03766-v1.0-hybrid, gene22357-v1.0-hybrid, gene28319-v1.0-hybrid, gene10466-v1.0-hybrid, gene15168-v1.0-hybrid, gene03590-v1.0-hybrid, gene26960-v1.0-hybrid, gene13350-v1.0-hybrid, gene08644-v1.0-hybrid, gene01327-v1.0-hybrid, gene03124-v1.0-hybrid, gene13519-v1.0-hybrid, gene06824-v1.0-hybrid, gene16137-v1.0-hybrid, gene25191-v1.0-hybrid, gene03518-v1.0-hybrid, gene10878-v1.0-hybrid,
gene29642-v1.0-hybrid, gene10829-v1.0-hybrid, gene02688-v1.0-hybrid, gene08963-v1.0-hybrid, gene15311-v1.0-hybrid, gene02692-v1.0-hybrid, gene26118-v1.0-hybrid, gene26388-v1.0-hybrid, gene28793-v1.0-hybrid, gene19992-v1.0-hybrid, gene13926-v1.0-hybrid, gene12570-v1.0-hybrid, gene11275-v1.0-hybrid, gene12915-v1.0-hybrid, gene26180-v1.0-hybrid, gene25322-v1.0-hybrid, gene04456-v1.0-hybrid, gene26231-v1.0-hybrid, gene31708-v1.0-hybrid, gene31009-v1.0-hybrid, gene18766-v1.0-hybrid, gene16096-v1.0-hybrid, gene22032-v1.0-hybrid, gene00395-v1.0-hybrid, gene03291-v1.0-hybrid,
gene05318-v1.0-hybrid, gene15884-v1.0-hybrid, gene10058-v1.0-hybrid, gene01349-v1.0-hybrid, gene10750-v1.0-hybrid, gene29560-v1.0-hybrid, gene07363-v1.0-hybrid, gene03903-v1.0-hybrid, gene14253-v1.0-hybrid, gene06348-v1.0-hybrid, gene00321-v1.0-hybrid, gene13628-v1.0-hybrid, gene18093-v1.0-hybrid, gene13310-v1.0-hybrid, gene16620-v1.0-hybrid, gene21650-v1.0-hybrid, gene24032-v1.0-hybrid, gene30747-v1.0-hybrid, gene22636-v1.0-hybrid, gene28991-v1.0-hybrid, gene04281-v1.0-hybrid, gene20567-v1.0-hybrid, gene23159-v1.0-hybrid, gene21007-v1.0-hybrid, gene22295-v1.0-hybrid,
gene21402-v1.0-hybrid, gene10664-v1.0-hybrid, gene22998-v1.0-hybrid, gene28261-v1.0-hybrid, gene05640-v1.0-hybrid, gene10735-v1.0-hybrid, gene15328-v1.0-hybrid, gene23062-v1.0-hybrid, gene27559-v1.0-hybrid, gene29094-v1.0-hybrid, gene23311-v1.0-hybrid, gene15681-v1.0-hybrid, gene17078-v1.0-hybrid, gene18510-v1.0-hybrid, gene31721-v1.0-hybrid, gene26164-v1.0-hybrid, gene30712-v1.0-hybrid, gene15273-v1.0-hybrid, gene05533-v1.0-hybrid, gene21431-v1.0-hybrid, gene00625-v1.0-hybrid, gene01134-v1.0-hybrid, gene31169-v1.0-hybrid, gene22784-v1.0-hybrid, gene17501-v1.0-hybrid,
gene21057-v1.0-hybrid, gene12685-v1.0-hybrid, gene27548-v1.0-hybrid, gene10261-v1.0-hybrid, gene18450-v1.0-hybrid, gene20998-v1.0-hybrid, gene21435-v1.0-hybrid, gene01470-v1.0-hybrid, gene10393-v1.0-hybrid, gene18057-v1.0-hybrid, gene10660-v1.0-hybrid, gene24099-v1.0-hybrid, gene01530-v1.0-hybrid, gene03710-v1.0-hybrid, gene23125-v1.0-hybrid, gene14379-v1.0-hybrid, gene11248-v1.0-hybrid, gene10926-v1.0-hybrid, gene02538-v1.0-hybrid, gene12097-v1.0-hybrid, gene21546-v1.0-hybrid, gene24544-v1.0-hybrid, gene34967-v1.0-hybrid, gene25888-v1.0-hybrid, gene28041-v1.0-hybrid,
gene28745-v1.0-hybrid, gene26391-v1.0-hybrid, gene32424-v1.0-hybrid, gene31364-v1.0-hybrid, gene13713-v1.0-hybrid, gene29704-v1.0-hybrid, gene22821-v1.0-hybrid, gene05826-v1.0-hybrid, gene16922-v1.0-hybrid, gene22352-v1.0-hybrid, gene22813-v1.0-hybrid, gene29508-v1.0-hybrid, gene24158-v1.0-hybrid, gene29150-v1.0-hybrid, gene00975-v1.0-hybrid, gene23797-v1.0-hybrid, gene18696-v1.0-hybrid, gene04510-v1.0-hybrid, gene16330-v1.0-hybrid, gene27807-v1.0-hybrid, gene10821-v1.0-hybrid, gene27173-v1.0-hybrid, gene25819-v1.0-hybrid, gene21192-v1.0-hybrid, gene32629-v1.0-hybrid,
gene29807-v1.0-hybrid, gene31941-v1.0-hybrid, gene28660-v1.0-hybrid, gene28188-v1.0-hybrid, gene12541-v1.0-hybrid, gene21776-v1.0-hybrid, gene06078-v1.0-hybrid, gene13680-v1.0-hybrid, gene11841-v1.0-hybrid, gene14278-v1.0-hybrid, gene16376-v1.0-hybrid, gene18564-v1.0-hybrid, gene12039-v1.0-hybrid, gene20014-v1.0-hybrid, gene19094-v1.0-hybrid, gene20106-v1.0-hybrid, gene27925-v1.0-hybrid, gene00423-v1.0-hybrid, gene04866-v1.0-hybrid, gene11619-v1.0-hybrid, gene23909-v1.0-hybrid, gene02317-v1.0-hybrid, gene29867-v1.0-hybrid, gene06098-v1.0-hybrid, gene32403-v1.0-hybrid,
gene25019-v1.0-hybrid, gene16526-v1.0-hybrid, gene01895-v1.0-hybrid, gene25207-v1.0-hybrid, gene16311-v1.0-hybrid, gene23653-v1.0-hybrid, gene04801-v1.0-hybrid, gene29611-v1.0-hybrid, gene09620-v1.0-hybrid, gene15269-v1.0-hybrid, gene14146-v1.0-hybrid, gene02117-v1.0-hybrid, gene29429-v1.0-hybrid, gene19129-v1.0-hybrid, gene24359-v1.0-hybrid, gene23207-v1.0-hybrid, gene08591-v1.0-hybrid, gene10814-v1.0-hybrid, gene17059-v1.0-hybrid, gene23267-v1.0-hybrid, gene06115-v1.0-hybrid, gene01143-v1.0-hybrid, gene10299-v1.0-hybrid, gene31774-v1.0-hybrid, gene16645-v1.0-hybrid,
gene24136-v1.0-hybrid, gene07895-v1.0-hybrid, gene33996-v1.0-hybrid, gene10696-v1.0-hybrid, gene30706-v1.0-hybrid, gene10520-v1.0-hybrid, gene20216-v1.0-hybrid, gene05971-v1.0-hybrid, gene23927-v1.0-hybrid, gene23227-v1.0-hybrid, gene11075-v1.0-hybrid, gene10083-v1.0-hybrid, gene12645-v1.0-hybrid, gene01731-v1.0-hybrid, gene27572-v1.0-hybrid, gene21863-v1.0-hybrid, gene00387-v1.0-hybrid, gene17648-v1.0-hybrid, gene09341-v1.0-hybrid, gene14707-v1.0-hybrid, gene00634-v1.0-hybrid, gene25820-v1.0-hybrid, gene30981-v1.0-hybrid, gene19489-v1.0-hybrid, gene14272-v1.0-hybrid,
gene29066-v1.0-hybrid, gene29819-v1.0-hybrid, gene05549-v1.0-hybrid, gene28610-v1.0-hybrid, gene24190-v1.0-hybrid, gene11845-v1.0-hybrid, gene13811-v1.0-hybrid, gene19518-v1.0-hybrid, gene15875-v1.0-hybrid, gene28764-v1.0-hybrid, gene02583-v1.0-hybrid, gene28701-v1.0-hybrid, gene06414-v1.0-hybrid, gene27913-v1.0-hybrid, gene00455-v1.0-hybrid, gene28282-v1.0-hybrid, gene14906-v1.0-hybrid, gene06523-v1.0-hybrid, gene31244-v1.0-hybrid, gene13627-v1.0-hybrid, gene09664-v1.0-hybrid, gene21254-v1.0-hybrid, gene28443-v1.0-hybrid, gene22248-v1.0-hybrid, gene25386-v1.0-hybrid,
gene26324-v1.0-hybrid, gene19635-v1.0-hybrid, gene27041-v1.0-hybrid, gene15219-v1.0-hybrid, gene32126-v1.0-hybrid, gene22762-v1.0-hybrid, gene09996-v1.0-hybrid, gene19901-v1.0-hybrid, gene15960-v1.0-hybrid, gene14148-v1.0-hybrid, gene25463-v1.0-hybrid, gene23102-v1.0-hybrid, gene00945-v1.0-hybrid, gene29996-v1.0-hybrid, gene06313-v1.0-hybrid, gene13998-v1.0-hybrid, gene18912-v1.0-hybrid, gene08737-v1.0-hybrid, gene21430-v1.0-hybrid, gene21113-v1.0-hybrid, gene20538-v1.0-hybrid, gene01681-v1.0-hybrid, gene12923-v1.0-hybrid, gene23821-v1.0-hybrid, gene24135-v1.0-hybrid,
gene21986-v1.0-hybrid, gene32537-v1.0-hybrid, gene18588-v1.0-hybrid, gene11276-v1.0-hybrid, gene13261-v1.0-hybrid, gene01872-v1.0-hybrid, gene14917-v1.0-hybrid, gene08369-v1.0-hybrid, gene17401-v1.0-hybrid, gene01151-v1.0-hybrid, gene21386-v1.0-hybrid, gene34312-v1.0-hybrid, gene04418-v1.0-hybrid, gene00342-v1.0-hybrid, gene26654-v1.0-hybrid, gene23004-v1.0-hybrid, gene17357-v1.0-hybrid, gene01426-v1.0-hybrid, gene08811-v1.0-hybrid, gene28614-v1.0-hybrid, gene13082-v1.0-hybrid, gene13174-v1.0-hybrid, gene17954-v1.0-hybrid, gene07503-v1.0-hybrid, gene03202-v1.0-hybrid,
gene29985-v1.0-hybrid, gene19687-v1.0-hybrid, gene32384-v1.0-hybrid, gene23954-v1.0-hybrid, gene09388-v1.0-hybrid, gene33976-v1.0-hybrid, gene25224-v1.0-hybrid, gene09184-v1.0-hybrid, gene11993-v1.0-hybrid, gene28336-v1.0-hybrid, gene24007-v1.0-hybrid, gene16705-v1.0-hybrid, gene26935-v1.0-hybrid, gene23814-v1.0-hybrid, gene21592-v1.0-hybrid, gene09537-v1.0-hybrid, gene17427-v1.0-hybrid, gene21632-v1.0-hybrid, gene22599-v1.0-hybrid, gene28994-v1.0-hybrid, gene13609-v1.0-hybrid, gene09950-v1.0-hybrid, gene01745-v1.0-hybrid, gene21315-v1.0-hybrid, gene17241-v1.0-hybrid,
gene05892-v1.0-hybrid, gene21284-v1.0-hybrid, gene21984-v1.0-hybrid, gene02022-v1.0-hybrid, gene31856-v1.0-hybrid, gene06145-v1.0-hybrid, gene18353-v1.0-hybrid, gene29831-v1.0-hybrid, gene07744-v1.0-hybrid, gene23865-v1.0-hybrid, gene29507-v1.0-hybrid, gene18397-v1.0-hybrid, gene28298-v1.0-hybrid, gene28661-v1.0-hybrid, gene03370-v1.0-hybrid, gene22266-v1.0-hybrid, gene16090-v1.0-hybrid, gene20983-v1.0-hybrid, gene08861-v1.0-hybrid, gene00878-v1.0-hybrid, gene24925-v1.0-hybrid, gene07566-v1.0-hybrid, gene26343-v1.0-hybrid, gene14441-v1.0-hybrid, gene09507-v1.0-hybrid,
gene16236-v1.0-hybrid, gene12993-v1.0-hybrid, gene25967-v1.0-hybrid, gene06122-v1.0-hybrid, gene05441-v1.0-hybrid, gene17896-v1.0-hybrid, gene21960-v1.0-hybrid, gene17509-v1.0-hybrid, gene29861-v1.0-hybrid, gene09594-v1.0-hybrid, gene06731-v1.0-hybrid, gene08611-v1.0-hybrid, gene01179-v1.0-hybrid, gene00340-v1.0-hybrid, gene10718-v1.0-hybrid, gene28560-v1.0-hybrid, gene23874-v1.0-hybrid, gene15032-v1.0-hybrid, gene10023-v1.0-hybrid, gene19414-v1.0-hybrid, gene31741-v1.0-hybrid, gene24364-v1.0-hybrid, gene01893-v1.0-hybrid, gene08090-v1.0-hybrid, gene34712-v1.0-hybrid,
gene21379-v1.0-hybrid, gene20250-v1.0-hybrid, gene00214-v1.0-hybrid, gene19507-v1.0-hybrid, gene23061-v1.0-hybrid, gene07048-v1.0-hybrid, gene31224-v1.0-hybrid, gene28092-v1.0-hybrid, gene16661-v1.0-hybrid, gene22002-v1.0-hybrid, gene18802-v1.0-hybrid, gene11017-v1.0-hybrid, gene12231-v1.0-hybrid, gene28297-v1.0-hybrid, gene04877-v1.0-hybrid, gene04569-v1.0-hybrid, gene00376-v1.0-hybrid, gene01627-v1.0-hybrid, gene00741-v1.0-hybrid, gene18961-v1.0-hybrid, gene07896-v1.0-hybrid, gene24085-v1.0-hybrid, gene08190-v1.0-hybrid, gene00702-v1.0-hybrid, gene13378-v1.0-hybrid,
gene04373-v1.0-hybrid, gene09128-v1.0-hybrid, gene34553-v1.0-hybrid, gene10610-v1.0-hybrid, gene02316-v1.0-hybrid, gene11508-v1.0-hybrid, gene17996-v1.0-hybrid, gene26323-v1.0-hybrid, gene20696-v1.0-hybrid, gene00323-v1.0-hybrid, gene14066-v1.0-hybrid, gene29931-v1.0-hybrid, gene20242-v1.0-hybrid, gene06431-v1.0-hybrid, gene04789-v1.0-hybrid, gene15115-v1.0-hybrid, gene31819-v1.0-hybrid, gene04374-v1.0-hybrid, gene12546-v1.0-hybrid, gene06887-v1.0-hybrid, gene20251-v1.0-hybrid, gene29872-v1.0-hybrid, gene20880-v1.0-hybrid, gene23056-v1.0-hybrid, gene14407-v1.0-hybrid,
gene09550-v1.0-hybrid, gene26034-v1.0-hybrid, gene31752-v1.0-hybrid, gene28751-v1.0-hybrid, gene18718-v1.0-hybrid, gene13205-v1.0-hybrid, gene06590-v1.0-hybrid, gene03301-v1.0-hybrid, gene22203-v1.0-hybrid, gene19070-v1.0-hybrid, gene21930-v1.0-hybrid, gene32200-v1.0-hybrid, gene28222-v1.0-hybrid, gene25064-v1.0-hybrid, gene06107-v1.0-hybrid, gene18214-v1.0-hybrid, gene00341-v1.0-hybrid, gene33958-v1.0-hybrid, gene01773-v1.0-hybrid, gene09820-v1.0-hybrid, gene17164-v1.0-hybrid, gene34830-v1.0-hybrid, gene24028-v1.0-hybrid, gene00197-v1.0-hybrid, gene26949-v1.0-hybrid,
gene22681-v1.0-hybrid, gene17196-v1.0-hybrid, gene05510-v1.0-hybrid, gene14261-v1.0-hybrid, gene11519-v1.0-hybrid, gene13753-v1.0-hybrid, gene00401-v1.0-hybrid, gene03502-v1.0-hybrid, gene01006-v1.0-hybrid, gene01753-v1.0-hybrid, gene31891-v1.0-hybrid, gene15720-v1.0-hybrid, gene08125-v1.0-hybrid, gene28344-v1.0-hybrid, gene23143-v1.0-hybrid, gene11970-v1.0-hybrid, gene34542-v1.0-hybrid, gene14003-v1.0-hybrid, gene29038-v1.0-hybrid, gene08143-v1.0-hybrid, gene12713-v1.0-hybrid, gene20467-v1.0-hybrid, gene26302-v1.0-hybrid, gene15710-v1.0-hybrid, gene35071-v1.0-hybrid,
gene29742-v1.0-hybrid, gene34511-v1.0-hybrid, gene08566-v1.0-hybrid, gene12528-v1.0-hybrid, gene31057-v1.0-hybrid, gene17955-v1.0-hybrid, gene10521-v1.0-hybrid, gene27739-v1.0-hybrid, gene02594-v1.0-hybrid, gene03208-v1.0-hybrid, gene14258-v1.0-hybrid, gene18798-v1.0-hybrid, gene32375-v1.0-hybrid, gene35195-v1.0-hybrid, gene06884-v1.0-hybrid, gene27603-v1.0-hybrid, gene08915-v1.0-hybrid, gene19438-v1.0-hybrid, gene23060-v1.0-hybrid, gene19162-v1.0-hybrid, gene24533-v1.0-hybrid, gene08086-v1.0-hybrid, gene10733-v1.0-hybrid, gene12714-v1.0-hybrid, gene31280-v1.0-hybrid,
gene15344-v1.0-hybrid, gene17533-v1.0-hybrid, gene23578-v1.0-hybrid, gene25442-v1.0-hybrid, gene03063-v1.0-hybrid, gene04385-v1.0-hybrid, gene14992-v1.0-hybrid, gene20309-v1.0-hybrid, gene31967-v1.0-hybrid, gene14248-v1.0-hybrid, gene15302-v1.0-hybrid, gene02736-v1.0-hybrid, gene11431-v1.0-hybrid, gene08764-v1.0-hybrid, gene13021-v1.0-hybrid, gene03317-v1.0-hybrid, gene04501-v1.0-hybrid, gene28363-v1.0-hybrid, gene08631-v1.0-hybrid, gene35150-v1.0-hybrid, gene31317-v1.0-hybrid, gene10298-v1.0-hybrid, gene08654-v1.0-hybrid, gene24298-v1.0-hybrid, gene18563-v1.0-hybrid,
gene25321-v1.0-hybrid, gene12741-v1.0-hybrid, gene10820-v1.0-hybrid, gene11566-v1.0-hybrid, gene08646-v1.0-hybrid, gene18492-v1.0-hybrid, gene26848-v1.0-hybrid, gene16877-v1.0-hybrid, gene18037-v1.0-hybrid, gene13611-v1.0-hybrid, gene27622-v1.0-hybrid, gene29595-v1.0-hybrid, gene12385-v1.0-hybrid, gene32017-v1.0-hybrid, gene04867-v1.0-hybrid, gene28910-v1.0-hybrid, gene01689-v1.0-hybrid, gene18212-v1.0-hybrid, gene08142-v1.0-hybrid, gene16550-v1.0-hybrid, gene11215-v1.0-hybrid, gene09597-v1.0-hybrid, gene23009-v1.0-hybrid, gene07379-v1.0-hybrid, gene16525-v1.0-hybrid,
gene29261-v1.0-hybrid, gene07430-v1.0-hybrid, gene30347-v1.0-hybrid, gene27847-v1.0-hybrid, gene11663-v1.0-hybrid, gene05313-v1.0-hybrid, gene32174-v1.0-hybrid, gene32702-v1.0-hybrid, gene05625-v1.0-hybrid, gene21150-v1.0-hybrid, gene17342-v1.0-hybrid, gene23577-v1.0-hybrid, gene22450-v1.0-hybrid, gene17062-v1.0-hybrid, gene15274-v1.0-hybrid, gene28750-v1.0-hybrid, gene18363-v1.0-hybrid, gene09651-v1.0-hybrid, gene09212-v1.0-hybrid, gene20605-v1.0-hybrid, gene32638-v1.0-hybrid, gene32152-v1.0-hybrid, gene22449-v1.0-hybrid, gene34083-v1.0-hybrid, gene25188-v1.0-hybrid,
gene17905-v1.0-hybrid, gene08969-v1.0-hybrid, gene16045-v1.0-hybrid, gene16048-v1.0-hybrid, gene20290-v1.0-hybrid, gene11825-v1.0-hybrid, gene23910-v1.0-hybrid, gene20244-v1.0-hybrid, gene13975-v1.0-hybrid, gene13260-v1.0-hybrid, gene00990-v1.0-hybrid, gene03596-v1.0-hybrid, gene28561-v1.0-hybrid, gene30309-v1.0-hybrid, gene26033-v1.0-hybrid, gene03164-v1.0-hybrid, gene02220-v1.0-hybrid, gene10900-v1.0-hybrid, gene06476-v1.0-hybrid, gene17629-v1.0-hybrid, gene30103-v1.0-hybrid, gene11527-v1.0-hybrid, gene34552-v1.0-hybrid, gene16570-v1.0-hybrid, gene10781-v1.0-hybrid,
gene16742-v1.0-hybrid, gene18653-v1.0-hybrid, gene14145-v1.0-hybrid, gene00789-v1.0-hybrid, gene02021-v1.0-hybrid, gene06652-v1.0-hybrid, gene05915-v1.0-hybrid, gene14319-v1.0-hybrid, gene25022-v1.0-hybrid, gene01828-v1.0-hybrid, gene02102-v1.0-hybrid, gene34884-v1.0-hybrid, gene18494-v1.0-hybrid, gene25121-v1.0-hybrid, gene11266-v1.0-hybrid, gene19792-v1.0-hybrid, gene08794-v1.0-hybrid, gene06624-v1.0-hybrid, gene28093-v1.0-hybrid, gene04226-v1.0-hybrid, gene02343-v1.0-hybrid, gene23228-v1.0-hybrid, gene16207-v1.0-hybrid, gene17869-v1.0-hybrid, gene07388-v1.0-hybrid,
gene08806-v1.0-hybrid, gene09278-v1.0-hybrid, gene32291-v1.0-hybrid, gene26990-v1.0-hybrid, gene21640-v1.0-hybrid, gene12480-v1.0-hybrid, gene29345-v1.0-hybrid, gene31617-v1.0-hybrid, gene16186-v1.0-hybrid, gene06081-v1.0-hybrid, gene31239-v1.0-hybrid, gene14014-v1.0-hybrid, gene28251-v1.0-hybrid, gene03120-v1.0-hybrid, gene10366-v1.0-hybrid, gene10344-v1.0-hybrid, gene14883-v1.0-hybrid, gene25341-v1.0-hybrid, gene12591-v1.0-hybrid, gene16108-v1.0-hybrid, gene31186-v1.0-hybrid, gene18569-v1.0-hybrid, gene01298-v1.0-hybrid, gene05733-v1.0-hybrid, gene09396-v1.0-hybrid,
gene12569-v1.0-hybrid, gene11838-v1.0-hybrid, gene28520-v1.0-hybrid, gene04793-v1.0-hybrid, gene18587-v1.0-hybrid, gene34222-v1.0-hybrid, gene21044-v1.0-hybrid, gene12764-v1.0-hybrid, gene19125-v1.0-hybrid, gene23367-v1.0-hybrid, gene30378-v1.0-hybrid, gene22786-v1.0-hybrid, gene12222-v1.0-hybrid, gene12916-v1.0-hybrid, gene29483-v1.0-hybrid, gene00141-v1.0-hybrid, gene16660-v1.0-hybrid, gene31924-v1.0-hybrid, gene20732-v1.0-hybrid, gene08015-v1.0-hybrid, gene09029-v1.0-hybrid, gene30058-v1.0-hybrid, gene18504-v1.0-hybrid, gene01633-v1.0-hybrid, gene15376-v1.0-hybrid,
gene31318-v1.0-hybrid, gene04980-v1.0-hybrid, gene23261-v1.0-hybrid, gene23656-v1.0-hybrid, gene33423-v1.0-hybrid, gene13619-v1.0-hybrid, gene23373-v1.0-hybrid, gene17557-v1.0-hybrid, gene30003-v1.0-hybrid, gene28052-v1.0-hybrid, gene24144-v1.0-hybrid, gene30800-v1.0-hybrid, gene09798-v1.0-hybrid, gene13636-v1.0-hybrid, gene21409-v1.0-hybrid, gene11959-v1.0-hybrid, gene06885-v1.0-hybrid, gene10697-v1.0-hybrid, gene08858-v1.0-hybrid, gene12364-v1.0-hybrid, gene01135-v1.0-hybrid, gene07946-v1.0-hybrid, gene15628-v1.0-hybrid, gene31852-v1.0-hybrid, gene08098-v1.0-hybrid,
gene10581-v1.0-hybrid, gene18584-v1.0-hybrid, gene28522-v1.0-hybrid, gene09603-v1.0-hybrid, gene24546-v1.0-hybrid, gene18418-v1.0-hybrid, gene16970-v1.0-hybrid, gene18243-v1.0-hybrid, gene00516-v1.0-hybrid, gene34010-v1.0-hybrid, gene06113-v1.0-hybrid, gene21649-v1.0-hybrid, gene11862-v1.0-hybrid, gene04380-v1.0-hybrid, gene00776-v1.0-hybrid, gene32701-v1.0-hybrid, gene15824-v1.0-hybrid, gene10465-v1.0-hybrid, gene06493-v1.0-hybrid, gene32577-v1.0-hybrid, gene12994-v1.0-hybrid, gene20683-v1.0-hybrid, gene16261-v1.0-hybrid, gene10168-v1.0-hybrid, gene31858-v1.0-hybrid,
gene08187-v1.0-hybrid, gene14825-v1.0-hybrid, gene24090-v1.0-hybrid, gene28652-v1.0-hybrid, gene02365-v1.0-hybrid, gene09289-v1.0-hybrid, gene14583-v1.0-hybrid, gene09548-v1.0-hybrid, gene29386-v1.0-hybrid, gene04899-v1.0-hybrid, gene00908-v1.0-hybrid, gene30460-v1.0-hybrid, gene15130-v1.0-hybrid, gene03767-v1.0-hybrid

Regulon: gene05581-v1.0-hybrid targets
